Target: Piwil4
Organism: Rattus norvegicus (translated from human by orthology)
Identifier: F1LQ32

Regulation collected from pathway and interaction resources:
1. Binding partners, no direction known: A6JER2 [HPRD, SPIKE; PMID 14749716, 17145710]